# Aminobenzoate degradation - Cylindrospermum stagnale
KEGG pathway csg00627
Organism: Cylindrospermum stagnale (Prokaryotes > Bacteria > Cyanobacteriota > Cylindrospermum)
Genes are placed on KEGG's reference pathway by orthology. The organism may not use every step.
Class: Metabolism > Xenobiotics biodegradation and metabolism

## Reactions
  Benzoyl phosphate => Benzoate. Benzoyl phosphate + H2O <=> Benzoate + Orthophosphate (R01421, EC 3.6.1.7). Catalysed by acylphosphatase: Cylst_3340.
  Phenol => 4-Hydroxybenzoate. 4-Hydroxybenzoate <=> Phenol + CO2 (R01238, EC 4.1.1.61). Catalysed by flavin prenyltransferase: Cylst_3816.

## Other genes on the map
  Cylst_4379: amidase, Asp-tRNAAsn/Glu-tRNAGln amidotransferase
